Organism: Xenopus tropicalis

Receptors in cell-cell communication lists:
1. adgrl1: listed by ConnectomeDB2025; inferred from the human pair; PMID 21724987, 24273166
2. adgrl2: listed by ConnectomeDB2025; inferred from the human pair; PMID 24273166
3. adgrl3: listed by ConnectomeDB2025; inferred from the human pair; PMID 24273166, 32358586, 36746957

Ligand: tenm2